MapMan bin: Coenzyme metabolism > iron-sulfur cluster assembly machinery > mitochondrial ISC system > assembly phase > assembly factor (ISD11)
Species: Utricularia gibba
Database: MapMan bin assignment (PLAZA 5.0)
Identifier: 7.11.2.1.4
Parent bin: Coenzyme metabolism > iron-sulfur cluster assembly machinery > mitochondrial ISC system > assembly phase

Genes assigned to this bin (1):
- unitig_37.g12784
